Solute transport > channels > mechanosensitive ion channel (MSL)
Avicennia marina, MapMan bin assignment (PLAZA 5.0)

Identifier: 24.3.5
Parent bin: Solute transport > channels

Genes assigned to this bin (11):
MSTRG.10524, MSTRG.11639, MSTRG.11885, MSTRG.14062, MSTRG.19475, MSTRG.20854, MSTRG.23378, MSTRG.25280, MSTRG.2596, MSTRG.3733, MSTRG.3874
